# Ascorbate and aldarate metabolism - Tenacibaculum todarodis
KEGG pathway ten00053
Organism: Tenacibaculum todarodis (Prokaryotes > Bacteria > Bacteroidota > Tenacibaculum)
The steps and any description are KEGG's general ones. This genome's genes are matched to them by orthology.
Only part of this genome's gene assignments is listed here.
Class: Metabolism > Carbohydrate metabolism

Reactions:
- UDP-glucose => UDP-glucuronate. UDP-glucose + H2O + 2 NAD+ <=> UDP-glucuronate + 2 NADH + 2 H+ (R00286, EC 1.1.1.22). Catalysed by UDPglucose 6-dehydrogenase: LPB136_06620.
- D-Glucuronolactone <=> D-Glucarate. D-Glucuronolactone + NAD+ + 2 H2O <=> D-Glucarate + NADH + H+ (R02957, EC 1.2.1.3). Catalysed by aldehyde dehydrogenase (NAD+): LPB136_07800.
- 2,5-Dioxopentanoate <=> 2-Oxoglutarate. 2,5-Dioxopentanoate + NADP+ + H2O <=> 2-Oxoglutarate + NADPH + H+ (R00264, EC 1.2.1.26, 1.2.1.3). Catalysed by aldehyde dehydrogenase (NAD+): LPB136_07800; 2,5-dioxopentanoate dehydrogenase: LPB136_08470.
